Thiamine diphosphate biosynthesis in Stieleria maiorica

Class: Cofactor biosynthesis. Proteins placed by automatic annotation (unreviewed entries).

Sub-pathway: thiamine phosphate from 4-amino-2-methyl-5-diphosphomethylpyrimidine and 4-methyl-5-(2-phosphoethyl)-thiazole
Step 1 of 1: thiamine phosphate synthase (EC 2.5.1.3). Genes: thiE (Mal15_00470, A0A5B9M4G8)
  2-(2-carboxy-4-methylthiazol-5-yl)ethyl phosphate + 4-amino-2-methyl-5-(diphosphooxymethyl)pyrimidine + 2 H(+) = thiamine phosphate + CO2 + diphosphate [RHEA:47848]
  4-methyl-5-(2-phosphooxyethyl)-thiazole + 4-amino-2-methyl-5-(diphosphooxymethyl)pyrimidine + H(+) = thiamine phosphate + diphosphate [RHEA:22328]
  2-[(2R,5Z)-2-carboxy-4-methylthiazol-5(2H)-ylidene]ethyl phosphate + 4-amino-2-methyl-5-(diphosphooxymethyl)pyrimidine + 2 H(+) = thiamine phosphate + CO2 + diphosphate [RHEA:47844]

Sub-pathway: thiamine diphosphate from thiamine phosphate
Step 1 of 1: thiamine-phosphate kinase (EC 2.7.4.16). Genes: thiL (Mal15_13290, A0A5B9MB26)
  thiamine phosphate + ATP = thiamine diphosphate + ADP [RHEA:15913]

Not placed at a step:
Member: phosphomethylpyrimidine synthase (EC 4.1.99.17). Genes: thiC (Mal15_07000, A0A5B9M6G3)
  5-amino-1-(5-phospho-beta-D-ribosyl)imidazole + S-adenosyl-L-methionine = 4-amino-2-methyl-5-(phosphooxymethyl)pyrimidine + CO + 5'-deoxyadenosine + formate + L-methionine + 3 H(+) [RHEA:24840]
Member: thiazole synthase (EC 2.8.1.10). Genes: thiG (Mal15_08750, A0A5B9MBD3)
  [ThiS sulfur-carrier protein]-C-terminal-Gly-aminoethanethioate + 2-iminoacetate + 1-deoxy-D-xylulose 5-phosphate = [ThiS sulfur-carrier protein]-C-terminal Gly-Gly + 2-[(2R,5Z)-2-carboxy-4-methylthiazol-5(2H)-ylidene]ethyl phosphate + 2 H2O + H(+) [RHEA:26297]
